Tetrahydrofolate interconversion in Olpidium bornovanus

Class: One-carbon metabolism. Proteins placed by automatic annotation (unreviewed entries).

Member: glycine hydroxymethyltransferase (EC 2.1.2.1). Genes: BJ554DRAFT_4144 (A0A8H7ZNJ3)
  (6R)-5,10-methylene-5,6,7,8-tetrahydrofolate + glycine + H2O = (6S)-5,6,7,8-tetrahydrofolate + L-serine [RHEA:15481]
Other members. Genes: BJ554DRAFT_5132 (A0A8H7ZLW0), BJ554DRAFT_2991 (A0A8H7ZPX4), BJ554DRAFT_1811 (A0A8H8DH55)
